Glutamine biosynthesis in Cylindrospermum stagnale PCC 7417

Genome GCF_000317535.1 (Cyanobacteriota); 5 of 6 orthologous groups present.

- GdhA, Glutamate dehydrogenase (COG0334; EC 1.4.1.2;EC 1.4.1.4): CYLST_RS21665 (WP_015209881.1, 429 aa)
- GlnA, Glutamine synthetase (COG0174; EC 6.3.1.2): CYLST_RS03395 (WP_015206299.1, 471 aa)
- GltB1, Glutamate synthase domain 1 (COG0067; EC 1.4.1.13): CYLST_RS23775 (WP_015210292.1, 1570 aa)
- GltB2, Glutamate synthase domain 2 (COG0069; EC 1.4.1.13): CYLST_RS23775 (WP_015210292.1, 1570 aa)
- GltB3, Glutamate synthase domain 3 (COG0070; EC 1.4.1.13): CYLST_RS23775 (WP_015210292.1, 1570 aa)
Not found in this genome: GltD (COG0493)
